L-tryptophan degradation via kynurenine pathway in Fusarium longipes

Class: Amino-acid degradation. Proteins placed by automatic annotation (unreviewed entries).

Sub-pathway: L-kynurenine from L-tryptophan
Step 2 of 2: arylformamidase (EC 3.5.1.9). Genes: FLONG3_6188 (A0A395SNQ1)
  N-formyl-L-kynurenine + H2O = L-kynurenine + formate + H(+) [RHEA:13009]
